Organism: Acinetobacter boissieri. Proteins placed by automatic annotation (unreviewed entries).

Other members. Genes: efp (SAMN05421733_102126, A0A1G6GS74)

Pathway: polypeptide chain elongation (protein biosynthesis) in Acinetobacter boissieri.
